Methane metabolism in Chryseobacterium taklimakanense
Subsystem of 536441.7 (emmamglass/ProbioticsAndWomensHealth), a genome-scale metabolic model of Chryseobacterium taklimakanense. It holds 8 reactions and 10 genes.
The model file names no subsystems; reactions are grouped by the subsystem or pathway that their identifiers have in BiGG, VMH, KEGG or MetaCyc, so a group may be only a fragment of its pathway.
The model names genes by KEGG entries, such as ccau:EG346_07260. These are probably homologs, not this organism's own genes.

reaction | equation | compartment | EC | gene rule | PMID
Fructose-Bisphosphate Aldolase, Putative | Glyceraldehyde3-phosphate + Glycerone-phosphate ⇌ D-fructose-1,6-bisphosphate | cytosol | 4.1.2.13 | ccau:EG346_07260 or ctak:4412677_01535 | -
Phosphofructokinase | D-fructose-6-phosphate + ATP ⇌ D-fructose-1,6-bisphosphate + ADP + H+ | cytosol | 2.7.1.11 | ctak:4412677_01158 | -
Fructose-1,6-Bisphosphatase, Putative / D-Fructose-1,6-Bisphosphate 1-Phosphohydrolase, Putative / Fbpase, Putative | H2O + D-fructose-1,6-bisphosphate ⇌ Phosphate + D-fructose-6-phosphate | cytosol | 3.1.3.11 | ctak:4412677_00914 | -
Coenzyme B:coenzyme M:methanophenazine oxidoreductase | CoM-S-S-CoB + Dihydromethanophenazine ⇌ HTP + Methanophenazine + CoM | cytosol | 1.8.98.1 | ctak:4412677_01428 or dti:Desti_5348 | -
RXN-2962 | S-(Hydroxymethyl)glutathione + NAD ⇌ S-Formylglutathione + NADH + H+ | cytosol | 1.-.-.-, 1.1.1.284 | brl:BZG35_12830 | -
Methylamine:L-glutamate N-methyltransferase | Methanamine + L-Glutamate ⇌ N-Methyl-L-glutamate + NH3 | cytosol | 2.1.1.21 | cps:CPS_1903 | -
5,10-methylenetetrahydromethanopterin:glycine hydroxymethyltransferase | H4MPT + L-Serine ⇌ 5,10-Methylenetetrahydromethanopterin + H2O + Glycine | cytosol | 2.1.2.-, 2.1.2.1 | ctak:4412677_02078 | -
Formate dehydrogenase (NADP+) | NADP + Formate → NADPH + CO2 | cytosol | 1.17.1.10, 1.2.1.43 | glo:Glov_0661 | -